Pathway: Xylene degradation - Serratia nematodiphila
KEGG pathway snem00622
Organism: Serratia nematodiphila (Prokaryotes > Bacteria > Enterobacteria > Serratia)
Genes are placed on KEGG's reference pathway by orthology. The organism may not use every step.
Class: Metabolism > Xenobiotics biodegradation and metabolism

Benzoate degradation, benzoate => catechol / methylbenzoate => methylcatechol (module M00551, complete in this genome)
1. Benzoate => (1R,6S)-1,6-Dihydroxycyclohexa-2,4-diene-1-carboxylate. Benzoate + NADH + H+ + Oxygen <=> (1R,6S)-1,6-Dihydroxycyclohexa-2,4-diene-1-carboxylate + NAD+ (R05621, EC 1.14.12.10). Catalysed by benzoate/toluate 1,2-dioxygenase subunit alpha: NLX84_15345; benzoate/toluate 1,2-dioxygenase subunit beta: benB (NLX84_15350); benzoate/toluate 1,2-dioxygenase reductase component: benC (NLX84_15355).
2. (1R,6S)-1,6-Dihydroxycyclohexa-2,4-diene-1-carboxylate => Catechol. (1R,6S)-1,6-Dihydroxycyclohexa-2,4-diene-1-carboxylate + NAD+ <=> Catechol + NADH + CO2 + H+ (R00813, EC 1.3.1.25). Catalysed by dihydroxycyclohexadiene carboxylate dehydrogenase: benD (NLX84_15360).
3. New starting compound: Toluate => cis-1,2-Dihydroxy-4-methylcyclohexa-3,5-diene-1-carboxylate. Toluate + Oxygen + NADH + H+ <=> cis-1,2-Dihydroxy-4-methylcyclohexa-3,5-diene-1-carboxylate + NAD+ (R05290, EC 1.14.12.-). Catalysed by benzoate/toluate 1,2-dioxygenase subunit alpha: NLX84_15345; benzoate/toluate 1,2-dioxygenase subunit beta: benB; benzoate/toluate 1,2-dioxygenase reductase component: benC.
4. cis-1,2-Dihydroxy-4-methylcyclohexa-3,5-diene-1-carboxylate => 4-Methylcatechol. cis-1,2-Dihydroxy-4-methylcyclohexa-3,5-diene-1-carboxylate + NAD+ <=> 4-Methylcatechol + CO2 + NADH + H+ (R05292, EC 1.3.1.67). Catalysed by dihydroxycyclohexadiene carboxylate dehydrogenase: benD.
5. New starting compound: o-Toluate => 1,2-Dihydroxy-6-methylcyclohexa-3,5-dienecarboxylate. o-Toluate + Oxygen + NADH + H+ <=> 1,2-Dihydroxy-6-methylcyclohexa-3,5-dienecarboxylate + NAD+ (R05428, EC 1.14.12.-). Catalysed by benzoate/toluate 1,2-dioxygenase subunit alpha: NLX84_15345; benzoate/toluate 1,2-dioxygenase subunit beta: benB; benzoate/toluate 1,2-dioxygenase reductase component: benC.
6. 1,2-Dihydroxy-6-methylcyclohexa-3,5-dienecarboxylate => 2,3-Dihydroxytoluene. 1,2-Dihydroxy-6-methylcyclohexa-3,5-dienecarboxylate + NAD+ <=> 2,3-Dihydroxytoluene + NADH + CO2 + H+ (R05314, EC 1.3.1.68). Catalysed by dihydroxycyclohexadiene carboxylate dehydrogenase: benD.
7. New starting compound: m-Methylbenzoate => 1,6-Dihydroxy-5-methylcyclohexa-2,4-dienecarboxylate. m-Methylbenzoate + NADH + Oxygen + H+ <=> 1,6-Dihydroxy-5-methylcyclohexa-2,4-dienecarboxylate + NAD+ (R05665, EC 1.14.12.-). Catalysed by benzoate/toluate 1,2-dioxygenase subunit alpha: NLX84_15345; benzoate/toluate 1,2-dioxygenase subunit beta: benB; benzoate/toluate 1,2-dioxygenase reductase component: benC.
8. 1,6-Dihydroxy-5-methylcyclohexa-2,4-dienecarboxylate => 2,3-Dihydroxytoluene. 1,6-Dihydroxy-5-methylcyclohexa-2,4-dienecarboxylate + NAD+ <=> 2,3-Dihydroxytoluene + CO2 + NADH + H+ (R05309, EC 1.3.1.-). Catalysed by dihydroxycyclohexadiene carboxylate dehydrogenase: benD.

Further reactions
  2-Hydroxy-5-methyl-cis,cis-muconate <=> 2-Oxo-5-methyl-cis-muconate (R05389, EC 5.3.2.6). Catalysed by 4-oxalocrotonate tautomerase: NLX84_07655, NLX84_10420.
  Toluate => cis-1,2-Dihydroxy-4-methylcyclohexa-3,5-diene-1-carboxylate. Toluate + Oxygen + NADPH + H+ <=> cis-1,2-Dihydroxy-4-methylcyclohexa-3,5-diene-1-carboxylate + NADP+ (R05291, EC 1.14.12.-). Catalysed by benzoate/toluate 1,2-dioxygenase subunit alpha: NLX84_15345; benzoate/toluate 1,2-dioxygenase subunit beta: benB; benzoate/toluate 1,2-dioxygenase reductase component: benC.
  cis-1,2-Dihydroxy-4-methylcyclohexa-3,5-diene-1-carboxylate => 4-Methylcatechol. cis-1,2-Dihydroxy-4-methylcyclohexa-3,5-diene-1-carboxylate + NADP+ <=> 4-Methylcatechol + CO2 + NADPH + H+ (R05293, EC 1.3.1.67). Catalysed by dihydroxycyclohexadiene carboxylate dehydrogenase: benD.

Modules complete in this genome
  Benzoate degradation, benzoate => catechol / methylbenzoate => methylcatechol (M00551)
